A KEGG organism pathway
Organism: Kordia antarctica (Prokaryotes > Bacteria > Bacteroidota > Kordia)
Projected from a reference pathway through KEGG orthologs, so not all of it need apply to this organism.

Reactions:
* 3-Hydroxy-3-(4-methylpent-3-en-1-yl)glutaryl-CoA => 7-Methyl-3-oxo-6-octenoyl-CoA. 3-Hydroxy-3-(4-methylpent-3-en-1-yl)glutaryl-CoA <=> 7-Methyl-3-oxo-6-octenoyl-CoA + Acetate (R08090, EC 4.1.3.4). Catalysed by hydroxymethylglutaryl-CoA lyase: yngG (IMCC3317_08800).
* 7-Methyl-3-oxo-6-octenoyl-CoA => 5-Methylhex-4-enoyl-CoA. 7-Methyl-3-oxo-6-octenoyl-CoA + CoA <=> 5-Methylhex-4-enoyl-CoA + Acetyl-CoA (R08091, EC 2.3.1.16). Catalysed by acetyl-CoA acyltransferase: fadA (IMCC3317_00410).
* 5-Methyl-3-oxo-4-hexenoyl-CoA => 3-Methylcrotonyl-CoA. 5-Methyl-3-oxo-4-hexenoyl-CoA + CoA <=> 3-Methylcrotonyl-CoA + Acetyl-CoA (R08095, EC 2.3.1.16). Catalysed by acetyl-CoA acyltransferase: fadA.

The pathway described above: Pinene, camphor and geraniol degradation - Kordia antarctica
KEGG pathway kan00907
Class: Metabolism > Metabolism of terpenoids and polyketides
